Pathway: Pyruvate metabolism - Tamlana sp. s12
KEGG pathway tay00620
Organism: Tamlana sp. s12 (Prokaryotes > Bacteria > Bacteroidota > Tamlana)
Projected from a reference pathway through KEGG orthologs, so not all of it need apply to this organism.
Class: Metabolism > Carbohydrate metabolism

Pyruvate oxidation, pyruvate => acetyl-CoA (module M00307, complete in this genome)
1. Pyruvate + Thiamin diphosphate => 2-(alpha-Hydroxyethyl)thiamine diphosphate. Pyruvate + Thiamin diphosphate <=> 2-(alpha-Hydroxyethyl)thiamine diphosphate + CO2 (R00014, EC 1.2.4.1). Catalysed by pyruvate dehydrogenase E1 component subunit alpha: pdhA (JJL45_05400); pyruvate dehydrogenase E1 component subunit beta: JJL45_00385.
2. 2-(alpha-Hydroxyethyl)thiamine diphosphate + Enzyme N6-(lipoyl)lysine <=> [Dihydrolipoyllysine-residue acetyltransferase] S-acetyldihydrolipoyllysine + Thiamin diphosphate (R03270, EC 1.2.4.1). Catalysed by pyruvate dehydrogenase E1 component subunit alpha: pdhA; pyruvate dehydrogenase E1 component subunit beta: JJL45_00385.
3. [Dihydrolipoyllysine-residue acetyltransferase] S-acetyldihydrolipoyllysine <=> Acetyl-CoA + Enzyme N6-(dihydrolipoyl)lysine. Acetyl-CoA + Enzyme N6-(dihydrolipoyl)lysine <=> CoA + [Dihydrolipoyllysine-residue acetyltransferase] S-acetyldihydrolipoyllysine (R02569, EC 2.3.1.12). Catalysed by pyruvate dehydrogenase E2 component (dihydrolipoyllysine-residue acetyltransferase): JJL45_05405.
Alternative to steps 1-3: Pyruvate => Acetyl-CoA. Pyruvate + CoA + NAD+ <=> Acetyl-CoA + CO2 + NADH + H+ (R00209, EC 1.2.1.104). Catalysed by pyruvate dehydrogenase E1 component subunit alpha: pdhA; pyruvate dehydrogenase E1 component subunit beta: JJL45_00385; dihydrolipoyl dehydrogenase: lpdA (JJL45_12345), lpdA (JJL45_13815); pyruvate dehydrogenase E2 component (dihydrolipoyllysine-residue acetyltransferase): JJL45_05405.
4. Enzyme N6-(dihydrolipoyl)lysine <=> Enzyme N6-(lipoyl)lysine. Enzyme N6-(dihydrolipoyl)lysine + NAD+ <=> Enzyme N6-(lipoyl)lysine + NADH + H+ (R07618, EC 1.8.1.4). Catalysed by dihydrolipoyl dehydrogenase: lpdA.

Phosphate acetyltransferase-acetate kinase pathway, acetyl-CoA => acetate (module M00579, complete in this genome)
1. Acetyl-CoA <=> Acetyl phosphate. Acetyl-CoA + Orthophosphate <=> CoA + Acetyl phosphate (R00230, EC 2.3.1.8). Catalysed by phosphate acetyltransferase: pta (JJL45_00070).
2. Acetyl phosphate <=> Acetate. ATP + Acetate <=> ADP + Acetyl phosphate (R00315, EC 2.7.2.1). Catalysed by acetate kinase: JJL45_00075.

CAM (Crassulacean acid metabolism), dark (module M00168, complete in this genome)
1. Phosphoenolpyruvate + CO2 => Oxaloacetate. Orthophosphate + Oxaloacetate <=> H2O + Phosphoenolpyruvate + CO2 (R00345, EC 4.1.1.31). Catalysed by phosphoenolpyruvate carboxylase: JJL45_01380.
2. Oxaloacetate <=> (S)-Malate. (S)-Malate + NAD+ <=> Oxaloacetate + NADH + H+ (R00342, EC 1.1.1.37). Catalysed by malate dehydrogenase: mdh (JJL45_05975).

Further reactions
(S)-Malate <=> Pyruvate + CO2. (S)-Malate + NADP+ <=> Pyruvate + CO2 + NADPH + H+ (R00216, EC 1.1.1.40). Catalysed by malate dehydrogenase (oxaloacetate-decarboxylating)(NADP+): JJL45_01825.
Phosphoenolpyruvate => Pyruvate. ATP + Pyruvate <=> ADP + Phosphoenolpyruvate (R00200, EC 2.7.1.40). Catalysed by pyruvate kinase: pyk (JJL45_02365).
Acetyl-CoA + Formate <=> Pyruvate. Acetyl-CoA + Formate <=> CoA + Pyruvate (R00212, EC 2.3.1.54). Catalysed by formate C-acetyltransferase: pflB (JJL45_07780).
Acetate <=> Acetyl adenylate. ATP + Acetate <=> Diphosphate + Acetyl adenylate (R00316, EC 6.2.1.1). Catalysed by acetyl-CoA synthetase: acs (JJL45_09650).
Acetyl adenylate <=> Acetyl-CoA. Acetyl adenylate + CoA <=> AMP + Acetyl-CoA (R00236, EC 6.2.1.1). Catalysed by acetyl-CoA synthetase: acs.
Acetyl-CoA => Acetoacetyl-CoA. 2 Acetyl-CoA <=> CoA + Acetoacetyl-CoA (R00238, EC 2.3.1.9). Catalysed by acetyl-CoA C-acetyltransferase: JJL45_12285.
Acetyl-CoA => Malonyl-CoA. ATP + Acetyl-CoA + HCO3- <=> ADP + Orthophosphate + Malonyl-CoA (R00742, EC 6.4.1.2). Catalysed by acetyl-CoA carboxylase, biotin carboxylase subunit: accC (JJL45_02850), accC (JJL45_09725); acetyl-CoA carboxylase carboxyl transferase subunit alpha: JJL45_08915; acetyl-CoA carboxylase carboxyl transferase subunit beta: JJL45_14815; acetyl-CoA carboxylase biotin carboxyl carrier protein: accB (JJL45_02855).
Acetyl-CoA => alpha-Isopropylmalate. alpha-Isopropylmalate + CoA <=> Acetyl-CoA + 3-Methyl-2-oxobutanoic acid + H2O (R01213, EC 2.3.3.13). Catalysed by 2-isopropylmalate synthase: JJL45_00210.
(R)-Lactate <=> Pyruvate. (R)-Lactate + NAD+ <=> Pyruvate + NADH + H+ (R00704, EC 1.1.1.28). Catalysed by D-lactate dehydrogenase: JJL45_00695.
Oxaloacetate <=> Phosphoenolpyruvate. ATP + Oxaloacetate <=> ADP + Phosphoenolpyruvate + CO2 (R00341, EC 4.1.1.49). Catalysed by phosphoenolpyruvate carboxykinase (ATP): pckA (JJL45_00585).
Phosphoenolpyruvate => Pyruvate. Nucleoside triphosphate + Pyruvate <=> NDP + Phosphoenolpyruvate (R02320, EC 2.7.1.40). Catalysed by pyruvate kinase: pyk.
Oxaloacetate <=> Phosphoenolpyruvate. Diphosphate + Oxaloacetate <=> Orthophosphate + Phosphoenolpyruvate + CO2 (R00346, EC 4.1.1.38). Catalysed by phosphoenolpyruvate carboxykinase (diphosphate): JJL45_04400.
(S)-Malate <=> Fumarate. (S)-Malate <=> Fumarate + H2O (R01082, EC 4.2.1.2). Catalysed by fumarate hydratase, class II: fumC (JJL45_10380).
Acetaldehyde <=> Acetate. Acetaldehyde + NAD+ + H2O <=> Acetate + NADH + H+ (R00710, EC 1.2.1.3). Catalysed by aldehyde dehydrogenase (NAD+): JJL45_14460.
Methylglyoxal => Pyruvate. Methylglyoxal + NAD+ + H2O <=> Pyruvate + NADH + H+ (R00203, EC 1.2.1.22). Catalysed by lactaldehyde dehydrogenase / glycolaldehyde dehydrogenase: JJL45_12045, aldA (JJL45_12120).
Methylglyoxal <=> (S)-Lactaldehyde. (S)-Lactaldehyde + NADP+ <=> Methylglyoxal + NADPH + H+ (R02260, EC 1.1.1.283). Catalysed by methylglyoxal/glyoxal reductase: JJL45_10555.
(S)-Lactaldehyde => (S)-Lactate. (S)-Lactaldehyde + NAD+ + H2O <=> (S)-Lactate + NADH + H+ (R01446, EC 1.2.1.22). Catalysed by lactaldehyde dehydrogenase / glycolaldehyde dehydrogenase: JJL45_12045, aldA.

Other genes on the map
JJL45_14235

Modules complete in this genome
Phosphate acetyltransferase-acetate kinase pathway, acetyl-CoA => acetate (M00579)
CAM (Crassulacean acid metabolism), dark (M00168)
Pyruvate oxidation, pyruvate => acetyl-CoA (M00307)
